Pentose and glucuronate interconversions in unclassified Gemmiger (metagenomic species pangenome msp_0456)
Subsystem of Gut microbiome atlas model msp_0456, a genome-scale metabolic model of unclassified Gemmiger (metagenomic species pangenome msp_0456). It holds 17 reactions.
The model file names no subsystems; reactions are grouped by the subsystem or pathway that their identifiers have in BiGG, VMH, KEGG or MetaCyc, so a group may be only a fragment of its pathway.

1. 2,5-dioxopentanoate:NADP+ 5-oxidoreductase (rxn00196), EC 1.2.1.26
   H2O + NADP + 2,5-Dioxopentanoate → NADPH + 2-Oxoglutarate + 2 H+  (cytosol)

2. UDPglucose:NAD+ oxidoreductase (rxn00211), EC 1.1.1.22
   H2O + 2 NAD + UDP-glucose → 2 NADH + 3 H+ + UDPglucuronate  (cytosol)

3. D-xylose:NADP+ 1-oxidoreductase (rxn01042), EC 1.1.1.179
   NADP + Xylose ⇌ NADPH + H+ + D-Xylonolactone  (cytosol)

4. Xylitol:NADP+ oxidoreductase (rxn01043), EC 1.1.1.21
   NADPH + H+ + Xylose → NADP + Xylitol  (cytosol)

5. D-Glucuronate ketol-isomerase (rxn01080), EC 5.3.1.12
   Glucuronate ⇌ D-Fructuronate  (cytosol)

6. D-Mannonate:NAD+ 5-oxidoreductase (rxn01775), EC 1.1.1.57
   NAD + D-Mannonate ⇌ NADH + H+ + D-Fructuronate  (cytosol)

7. D-Altronate hydro-lyase (rxn01122), EC 4.2.1.7
   D-Altronate → H2O + 2-keto-3-deoxygluconate  (cytosol)

8. ATP:L-rhamnulose 1-phosphotransferase (rxn01390), EC 2.7.1.5
   ATP + L-Lyxulose ⇌ ADP + L-Xylulose 1-phosphate  (cytosol)

9. L-Xylulose 1-phosphate lactaldehyde-lyase (rxn01308), EC 4.1.2.19
   L-Xylulose 1-phosphate → Glycerone-phosphate + Glycolaldehyde  (cytosol)

10. D-Altronate:NAD+ 3-oxidoreductase (rxn01857), EC 1.1.1.58
   NAD + D-Altronate ⇌ NADH + H+ + D-Tagaturonate  (cytosol)

11. D-Galacturonate ketol-isomerase (rxn01457), EC 5.3.1.12
   D-Galacturonate ⇌ D-Tagaturonate  (cytosol)

12. 3-Dehydro-L-gulonate:NAD+ 2-oxidoreductase (rxn01911), EC 1.1.1.130
   NADH + H+ + 2,3-Dioxo-L-gulonate → NAD + 3-Dehydro-L-gulonate  (cytosol)

13. 3-Dehydro-L-gulonate:NADP+ 2-oxidoreductase (rxn01912), EC 1.1.1.130
   NADPH + H+ + 2,3-Dioxo-L-gulonate → NADP + 3-Dehydro-L-gulonate  (cytosol)

14. 5-Dehydro-4-deoxy-D-glucuronate ketol-isomerase (rxn03043), EC 5.3.1.17
   5-Dehydro-4-deoxy-D-glucuronate ⇌ 2,5-Diketo-3-deoxy-D-gluconate  (cytosol)

15. 2-Dehydro-3-deoxy-D-gluconate:NAD+ 5-oxidoreductase (rxn01124), EC 1.1.1.125, 1.1.1.127
   NADH + H+ + 2,5-Diketo-3-deoxy-D-gluconate → NAD + 2-keto-3-deoxygluconate  (cytosol)

16. D-mannonate hydro-lyase (rxn03885), EC 4.2.1.8
   D-Mannonate → H2O + 2-keto-3-deoxygluconate  (cytosol)

17. rxn05122, EC 3.2.1.67
   H2O + Digalacturonate → 2 D-Galacturonate  (cytosol)